Organism: Manihot esculenta
Source: MapMan bin assignment (MapMan store resource 540)

Carbon-carbon lyase (2):
manes.01g143100 manes.s109200

Carbon-oxygen lyase (20):
- LOC110601097 (pterin-4-alpha-carbinolamine dehydratase 2, mitochondrial)
- LOC110603067 (tryptophan synthase beta chain 1)
- LOC110603068 (tryptophan synthase beta chain 1)
- LOC110618683 (probable pectate lyase 4)
- LOC110621324 (enolase 2)
- LOC110623577 (probable pectate lyase 4)
- manes.02g086100
- manes.02g086400
- manes.08g138400
- manes.09g060000
- manes.12g066800
- manes.12g148800
- manes.12g148900
- manes.12g149000
- manes.14g033200
- manes.15g078500
- manes.16g054800
- manes.17g036500
- manes.18g102000
- manes.s076000

Carbon-nitrogen lyase (10):
LOC110629980, LOC110622963, manes.04g039600, LOC110626750, LOC110610787, LOC110616971, LOC110627152, LOC110621689, LOC110603507, LOC110621077

Carbon-sulfur lyase (3):
- LOC110599815 (probable aminotransferase ACS12)
- LOC110609340 (probable aminotransferase ACS10)
- LOC110617640 (probable aminotransferase ACS12)

Phosphorus-oxygen lyase (1):
- manes.02g017800

MapMan bin: Enzyme classification > EC_4 lyases
Identifier: 50.4
Parent bin: Enzyme classification
Child terms with annotated genes: Enzyme classification > EC_4 lyases > EC_4.1 carbon-carbon lyase (2); Enzyme classification > EC_4 lyases > EC_4.2 carbon-oxygen lyase (20); Enzyme classification > EC_4 lyases > EC_4.3 carbon-nitrogen lyase (10); Enzyme classification > EC_4 lyases > EC_4.4 carbon-sulfur lyase (3); Enzyme classification > EC_4 lyases > EC_4.6 phosphorus-oxygen lyase (1)
